Glycine, serine and threonine metabolism - Candidatus Phytoplasma australasiaticum subsp. australasiaticum
KEGG pathway pphs00260
Organism: Candidatus Phytoplasma australasiaticum subsp. australasiaticum (Prokaryotes > Bacteria > Mycoplasmatota > Phytoplasma)
Derived from the reference map by orthology, which does not show that the pathway is active here.
Only part of this genome's gene assignments is listed here.
Class: Metabolism > Amino acid metabolism

[Reactions]
Glycine <=> L-Serine. 5,10-Methylenetetrahydrofolate + Glycine + H2O <=> Tetrahydrofolate + L-Serine (R00945, EC 2.1.2.1). Catalysed by glycine hydroxymethyltransferase: H7685_002410.
Dihydrolipoylprotein => Lipoylprotein. Dihydrolipoylprotein + NAD+ <=> Lipoylprotein + NADH + H+ (R03815, EC 1.8.1.4). Catalysed by dihydrolipoyl dehydrogenase: lpdA (H7685_002110).
L-Serine => Phosphatidylserine. CDP-diacylglycerol + L-Serine <=> CMP + Phosphatidylserine (R01800, EC 2.7.8.8). Catalysed by CDP-diacylglycerol---serine O-phosphatidyltransferase: H7685_002525.
